Clusters of the STRING functional association network
Organism: Triticum urartu

Mixed, incl. No apical meristem (NAM) protein, and Molecular chaperone regulator BAG: TRIUR3_10730, TRIUR3_33366, TRIUR3_20183, TRIUR3_26867, TRIUR3_09739, TRIUR3_13372, TRIUR3_21213, TRIUR3_33088, TRIUR3_33764, TRIUR3_32750, TRIUR3_01312, TRIUR3_12483, TRIUR3_29406, TRIUR3_25293, TRIUR3_15517, TRIUR3_03904, TRIUR3_12728, TRIUR3_24271, TRIUR3_33055, TRIUR3_35305, TRIUR3_02431, TRIUR3_06305, TRIUR3_29543, TRIUR3_12256, TRIUR3_10038, TRIUR3_27393, TRIUR3_18885, TRIUR3_32099, T1LRN4_TRIUA, T1MBA8_TRIUA, T1MQW1_TRIUA, T1MSJ9_TRIUA, T1N188_TRIUA, T1NAG7_TRIUA, T1NHY2_TRIUA, T1NUG8_TRIUA, T1NUK3_TRIUA, T1NUS1_TRIUA, T1NVE9_TRIUA, T1NW97_TRIUA
Mixed, incl. No apical meristem (NAM) protein, and Molecular chaperone regulator BAG: TRIUR3_10730, TRIUR3_33366, TRIUR3_20183, TRIUR3_26867, TRIUR3_09739, TRIUR3_21213, TRIUR3_33088, TRIUR3_33764, TRIUR3_32750, TRIUR3_01312, TRIUR3_29406, TRIUR3_25293, TRIUR3_03904, TRIUR3_24271, TRIUR3_35305, TRIUR3_06305, TRIUR3_12256, TRIUR3_10038, TRIUR3_18885, TRIUR3_32099, T1LRN4_TRIUA, T1MBA8_TRIUA, T1MQW1_TRIUA, T1MSJ9_TRIUA, T1N188_TRIUA, T1NAG7_TRIUA, T1NHY2_TRIUA, T1NUG8_TRIUA, T1NUK3_TRIUA, T1NUS1_TRIUA, T1NVE9_TRIUA, T1NW97_TRIUA
Mixed, incl. No apical meristem (NAM) protein, and BAG domain: TRIUR3_10730, TRIUR3_33366, TRIUR3_20183, TRIUR3_26867, TRIUR3_09739, TRIUR3_21213, TRIUR3_33088, TRIUR3_32750, TRIUR3_29406, TRIUR3_03904, TRIUR3_24271, TRIUR3_35305, TRIUR3_10038, TRIUR3_18885, TRIUR3_32099, T1LRN4_TRIUA, T1MBA8_TRIUA, T1MQW1_TRIUA, T1MSJ9_TRIUA, T1N188_TRIUA, T1NAG7_TRIUA, T1NHY2_TRIUA, T1NUK3_TRIUA, T1NVE9_TRIUA
Mostly uncharacterized, incl. BAG domain, and Zinc-binding RING-finger: TRIUR3_10730, TRIUR3_33366, TRIUR3_20183, TRIUR3_26867, TRIUR3_09739, TRIUR3_21213, TRIUR3_32750, TRIUR3_29406, TRIUR3_03904, TRIUR3_24271, TRIUR3_35305, TRIUR3_18885, TRIUR3_32099, T1LRN4_TRIUA, T1MBA8_TRIUA, T1MQW1_TRIUA, T1NHY2_TRIUA
Mixed, incl. Zinc-binding RING-finger, and Microfilament motor activity: TRIUR3_33366, TRIUR3_20183, TRIUR3_26867, TRIUR3_09739, TRIUR3_35305, T1NHY2_TRIUA
Mixed, incl. BAG domain, and Protein EXORDIUM-like: TRIUR3_32750, TRIUR3_29406, TRIUR3_03904, TRIUR3_24271, TRIUR3_32099
RHO GTPases Activate WASPs and WAVEs, and SH3 domain binding: TRIUR3_05908, TRIUR3_25080, TRIUR3_11598, TRIUR3_29514, TRIUR3_15295, TRIUR3_14569, TRIUR3_07308, TRIUR3_00709, TRIUR3_10832, TRIUR3_27813, TRIUR3_02461, TRIUR3_19094, TRIUR3_07648, TRIUR3_21301, TRIUR3_11102, TRIUR3_22084, TRIUR3_17005, T1LFK2_TRIUA, T1LML2_TRIUA, T1M0N9_TRIUA, T1MAP0_TRIUA, T1NJY9_TRIUA, T1NWR9_TRIUA
Mixed, incl. Zinc finger protein WIP, and Non-membrane spanning protein tyrosine kinase activity: TRIUR3_33088, TRIUR3_10038, T1MSJ9_TRIUA, T1NAG7_TRIUA, T1NUK3_TRIUA
Mixed, incl. Domain of unknown function DUF569, and Molecular chaperone regulator BAG: TRIUR3_33764, TRIUR3_01312, TRIUR3_06305, TRIUR3_12256, T1NW97_TRIUA
Arp2/3 complex-mediated actin nucleation, and Actin, conserved site: TRIUR3_05908, TRIUR3_25080, TRIUR3_11598, TRIUR3_29514, TRIUR3_14569, TRIUR3_00709, TRIUR3_27813, TRIUR3_02461, TRIUR3_07648, TRIUR3_21301, TRIUR3_11102, TRIUR3_22084, TRIUR3_17005, T1LFK2_TRIUA, T1LML2_TRIUA, T1M0N9_TRIUA, T1NJY9_TRIUA
Mostly uncharacterized, incl. Negative regulation of seed germination, and F-box protein AUF1-like: TRIUR3_22704, TRIUR3_09873, TRIUR3_06994, TRIUR3_34394, TRIUR3_08812, TRIUR3_32720, TRIUR3_15325, TRIUR3_13716, TRIUR3_12537, TRIUR3_29388, TRIUR3_23377, TRIUR3_06372, TRIUR3_25303, T1LXU5_TRIUA, T1LZM5_TRIUA, T1M0V7_TRIUA, T1MG68_TRIUA, T1MI88_TRIUA, T1N918_TRIUA
Mostly uncharacterized, incl. F-box protein AUF1-like, and Cold-regulated 413 protein: TRIUR3_22704, TRIUR3_06994, TRIUR3_34394, TRIUR3_08812, TRIUR3_32720, TRIUR3_15325, TRIUR3_13716, TRIUR3_29388, TRIUR3_23377, TRIUR3_06372, TRIUR3_25303, T1MG68_TRIUA
Arp2/3 complex-mediated actin nucleation, and Actin, conserved site: TRIUR3_05908, TRIUR3_25080, TRIUR3_11598, TRIUR3_29514, TRIUR3_14569, TRIUR3_00709, TRIUR3_27813, TRIUR3_11102, TRIUR3_22084, TRIUR3_17005, T1LFK2_TRIUA, T1M0N9_TRIUA
Mixed, incl. F-box protein AUF1-like, and Cold-regulated 413 protein: TRIUR3_22704, TRIUR3_06994, TRIUR3_32720, TRIUR3_23377, TRIUR3_06372, TRIUR3_25303
Arp2/3 complex-mediated actin nucleation: TRIUR3_25080, TRIUR3_11598, TRIUR3_29514, TRIUR3_27813, T1LFK2_TRIUA
Mixed, incl. Protein of unknown function (DUF1218), and GRAS domain family: TRIUR3_09873, T1LZM5_TRIUA, T1M0V7_TRIUA, T1MI88_TRIUA, T1N918_TRIUA
Mixed, incl. Cadmium ion homeostasis, and Periplasmic binding protein-like I: TRIUR3_01852, TRIUR3_34267, TRIUR3_18736, TRIUR3_24884, TRIUR3_05105, TRIUR3_15960
Mostly uncharacterized, incl. NatB complex, and Transport of nucleosides and free purine and pyrimidine bases across the plasma membrane: TRIUR3_18948, TRIUR3_04572, TRIUR3_02750, TRIUR3_02770, TRIUR3_00883, TRIUR3_11762, TRIUR3_24154, TRIUR3_22207, TRIUR3_16970, TRIUR3_15335, TRIUR3_14545, T1LM94_TRIUA, T1LU02_TRIUA
Mixed, incl. NatB complex, and Transport of nucleosides and free purine and pyrimidine bases across the plasma membrane: TRIUR3_18948, TRIUR3_04572, TRIUR3_02750, TRIUR3_11762, TRIUR3_24154, TRIUR3_22207, TRIUR3_14545, T1LU02_TRIUA
Mixed, incl. Plant-type secondary cell wall biogenesis, and Cell membrane: TRIUR3_27345, TRIUR3_07475, TRIUR3_34215, TRIUR3_34633, T1MKZ0_TRIUA
Mixed, incl. Protein of unknown function DUF868, plant, and DESIGUAL/Modifying wall lignin-1/2: TRIUR3_29961, TRIUR3_07574, TRIUR3_01241, TRIUR3_14544, TRIUR3_01235, T1N8P1_TRIUA
Mostly uncharacterized, incl. beta-N-acetylglucosaminylglycopeptide beta-1,4-galactosyltransferase activity, and GPI-anchored protein LORELEI-like: TRIUR3_22811, TRIUR3_23635, TRIUR3_23886, TRIUR3_22881, TRIUR3_12365, TRIUR3_14619, TRIUR3_23927, TRIUR3_00816, TRIUR3_32596, TRIUR3_21755, TRIUR3_22039
Mixed, incl. Uncharacterized membrane protein At1g16860-like, and Transposase-associated domain: TRIUR3_23635, TRIUR3_23886, TRIUR3_22881, TRIUR3_14619, TRIUR3_00816, TRIUR3_22039
Arp2/3 protein complex: TRIUR3_05908, TRIUR3_14569, TRIUR3_00709, TRIUR3_17005, T1M0N9_TRIUA
Mixed, incl. Uncharacterized membrane protein At1g16860-like, and CASP-like protein 5: TRIUR3_10692, TRIUR3_12656, TRIUR3_00888, TRIUR3_22303, TRIUR3_00515, T1LM93_TRIUA
Mixed, incl. glycerol-3-phosphate 2-O-acyltransferase activity, and Pyrimidine salvage: TRIUR3_30948, TRIUR3_18801, TRIUR3_23887, TRIUR3_19409, TRIUR3_07753, TRIUR3_30548, TRIUR3_30897, TRIUR3_14155, TRIUR3_17722, TRIUR3_02447, TRIUR3_21462, TRIUR3_14154, TRIUR3_01840, TRIUR3_08573, TRIUR3_16374, TRIUR3_16373, TRIUR3_33112, TRIUR3_18155, TRIUR3_00885, TRIUR3_03781, TRIUR3_09813, TRIUR3_25309, TRIUR3_08572, TRIUR3_29250, T1LBG9_TRIUA, T1MJX7_TRIUA, T1N0U0_TRIUA, T1N9Y7_TRIUA, T1NBS7_TRIUA, T1NED3_TRIUA
glycerol-3-phosphate 2-O-acyltransferase activity, and Haloacid dehalogenase-like hydrolase: TRIUR3_30948, TRIUR3_19409, TRIUR3_30548, TRIUR3_14155, TRIUR3_17722, TRIUR3_02447, TRIUR3_21462, TRIUR3_08573, TRIUR3_16374, TRIUR3_16373, TRIUR3_09813, TRIUR3_25309, TRIUR3_08572, T1MJX7_TRIUA, T1N0U0_TRIUA, T1NBS7_TRIUA
glycerol-3-phosphate 2-O-acyltransferase activity: TRIUR3_30948, TRIUR3_19409, TRIUR3_30548, TRIUR3_17722, TRIUR3_21462, TRIUR3_16374, TRIUR3_16373, TRIUR3_09813, T1MJX7_TRIUA, T1NBS7_TRIUA
glycerol-3-phosphate O-acyltransferase activity: TRIUR3_19409, TRIUR3_17722, TRIUR3_21462, TRIUR3_09813, T1MJX7_TRIUA
Mixed, incl. Plastid intermembrane space, and NatB complex: TRIUR3_18801, TRIUR3_23887, TRIUR3_30897, TRIUR3_01840, TRIUR3_33112, TRIUR3_00885, TRIUR3_29250, T1LBG9_TRIUA
Mixed, incl. Plantacyanin, and Small auxin-up RNA: TRIUR3_05588, TRIUR3_21602, TRIUR3_31829, TRIUR3_29981, T1N690_TRIUA
Mixed, incl. No apical meristem (NAM) protein, and GRAS domain family: TRIUR3_13943, TRIUR3_35295, TRIUR3_02208, TRIUR3_22349, TRIUR3_29046, TRIUR3_08411, TRIUR3_21435, TRIUR3_04855, TRIUR3_34659, TRIUR3_23953, TRIUR3_21533, TRIUR3_15221, TRIUR3_32198, TRIUR3_12397, TRIUR3_05583, TRIUR3_24720, TRIUR3_10970, TRIUR3_12366, TRIUR3_01485, TRIUR3_17253, TRIUR3_29052, T1L7P7_TRIUA, T1LAQ3_TRIUA, T1LJI4_TRIUA, T1LRU8_TRIUA, T1LUL9_TRIUA, T1LUM0_TRIUA, T1LUN9_TRIUA, T1LWE0_TRIUA, T1LZ96_TRIUA, T1M0V8_TRIUA, T1M2V9_TRIUA, T1N315_TRIUA, T1N413_TRIUA, T1N7W9_TRIUA, T1NK57_TRIUA, T1NP43_TRIUA
Mixed, incl. GRAS domain family, and No apical meristem (NAM) protein: TRIUR3_35295, TRIUR3_22349, TRIUR3_29046, TRIUR3_08411, TRIUR3_21435, TRIUR3_34659, TRIUR3_23953, TRIUR3_21533, TRIUR3_15221, TRIUR3_12397, TRIUR3_24720, TRIUR3_10970, TRIUR3_12366, TRIUR3_01485, TRIUR3_17253, TRIUR3_29052, T1L7P7_TRIUA, T1LAQ3_TRIUA, T1LJI4_TRIUA, T1LUL9_TRIUA, T1LUM0_TRIUA, T1LUN9_TRIUA, T1LWE0_TRIUA, T1LZ96_TRIUA, T1M0V8_TRIUA, T1N315_TRIUA, T1N413_TRIUA, T1N7W9_TRIUA, T1NK57_TRIUA, T1NP43_TRIUA
Mostly uncharacterized, incl. GRAS domain family, and DNA-binding domain: TRIUR3_35295, TRIUR3_22349, TRIUR3_29046, TRIUR3_08411, TRIUR3_34659, TRIUR3_21533, TRIUR3_15221, TRIUR3_12397, TRIUR3_24720, TRIUR3_01485, TRIUR3_17253, TRIUR3_29052, T1L7P7_TRIUA, T1LAQ3_TRIUA, T1LJI4_TRIUA, T1LUL9_TRIUA, T1LWE0_TRIUA, T1LZ96_TRIUA, T1M0V8_TRIUA, T1N315_TRIUA, T1N413_TRIUA, T1N7W9_TRIUA, T1NK57_TRIUA, T1NP43_TRIUA
Mostly uncharacterized, incl. Protein of unknown function (DUF1639), and Protein BRANCHLESS TRICHOME-like: TRIUR3_35295, TRIUR3_22349, TRIUR3_29046, TRIUR3_08411, TRIUR3_34659, TRIUR3_12397, TRIUR3_24720, TRIUR3_01485, TRIUR3_17253, T1LAQ3_TRIUA, T1LUL9_TRIUA, T1LWE0_TRIUA, T1LZ96_TRIUA, T1M0V8_TRIUA, T1N315_TRIUA, T1N413_TRIUA, T1N7W9_TRIUA, T1NK57_TRIUA, T1NP43_TRIUA
Mostly uncharacterized, incl. Protein of unknown function (DUF1639), and FCS-Like Zinc finger 1/2/3: TRIUR3_35295, TRIUR3_22349, TRIUR3_29046, TRIUR3_34659, TRIUR3_24720, T1LAQ3_TRIUA, T1LWE0_TRIUA, T1LZ96_TRIUA, T1M0V8_TRIUA, T1N413_TRIUA, T1N7W9_TRIUA, T1NK57_TRIUA, T1NP43_TRIUA
Mixed, incl. Protein of unknown function (DUF1639), and DESIGUAL/Modifying wall lignin-1/2: TRIUR3_35295, TRIUR3_34659, T1LAQ3_TRIUA, T1LWE0_TRIUA, T1N7W9_TRIUA, T1NK57_TRIUA, T1NP43_TRIUA
Mixed, incl. FCS-Like Zinc finger 1/2/3, and Extracellular matrix: TRIUR3_22349, TRIUR3_29046, TRIUR3_24720, T1LZ96_TRIUA, T1N413_TRIUA
Mixed, incl. Protein BRANCHLESS TRICHOME-like, and Mediator complex subunit 15, KIX domain: TRIUR3_08411, TRIUR3_12397, TRIUR3_01485, TRIUR3_17253, T1LUL9_TRIUA, T1N315_TRIUA
Mixed, incl. NAC domain-containing protein SOG1-like, and Early nodulin-like protein domain: TRIUR3_13943, TRIUR3_02208, TRIUR3_04855, TRIUR3_32198, TRIUR3_05583, T1LRU8_TRIUA, T1M2V9_TRIUA
